S-adenosyl-L-methionine biosynthesis in Brevibacterium sanguinis

Class: Amino-acid biosynthesis. Proteins placed by automatic annotation (unreviewed entries).

Sub-pathway: S-adenosyl-L-methionine from L-methionine
Step 1 of 1: methionine adenosyltransferase (EC 2.5.1.6). Genes: metK (DFO65_107166, A0A366IK46)
  L-methionine + ATP + H2O = S-adenosyl-L-methionine + phosphate + diphosphate [RHEA:21080]
